Pathway: beta-Lactam resistance - Rhodocytophaga rosea
KEGG pathway rhoz01501
Organism: Rhodocytophaga rosea (Prokaryotes > Bacteria > Bacteroidota > Rhodocytophaga)
Projected from a reference pathway through KEGG orthologs, so not all of it need apply to this organism.
Class: Human Diseases > Drug resistance: antimicrobial

The beta-lactam antibiotics are the most widely used group of antibiotics, which exert their effect by interfering with the structural crosslinking of peptidoglycans in bacterial cell walls. Over the past decades, a rapid increase in the number of beta-lactam-resistant clinical isolates is observed. Bacterial resistance to beta-lactam antibiotics can be achieved by any of the following strategies: producing inactivating enzymes called beta-lactamases, altering the beta-lactam targets of penicillin-binding proteins (PBPs), reducing transport of beta-lactams into the periplasmic space via changes in porins, and using the mechanisms for exclusion of beta-lactams by way of efflux pumps. Resistance may result from intrinsic properties of organisms, through gene mutations, and through plasmid- and transposon-specified genes.

## Interactions and regulation (reference wiring, genes placed by orthology)
* GXP67_09845 [nagZ]/GXP67_14765 [nagZ]/GXP67_18160 [nagZ] indirectly inhibits GXP67_04055 [blaI] group (GXP67_04055 [blaI], GXP67_06885 [blaI], GXP67_14165 [blaI], GXP67_18350 [blaI], GXP67_22740 [blaI], GXP67_28715 [blaI]).
* GXP67_04055 [blaI] group represses expression of GXP67_15065 [penP]/GXP67_27110 [penP].
* GXP67_00330 [acrR]/GXP67_01685 [acrR]/GXP67_02865 [acrR] represses expression of GXP67_09400 [acrA] group (GXP67_09400 [acrA], GXP67_23040 [acrA], GXP67_26620 [acrA], GXP67_31780 [acrA], GXP67_32545 [acrA], GXP67_33705 [acrA]), GXP67_09405 [acrB] group (GXP67_09405 [acrB], GXP67_23045 [acrB], GXP67_26625 [acrB], GXP67_33690 [acrB]) and GXP67_31790 [oprM]/GXP67_32555 [oprM].
* GXP67_32030 [oxa] inhibits beta-Lactam antibiotics.
* beta-Lactam antibiotics inhibits GXP67_04855 [mrcA]/GXP67_16400 [mrcA]/GXP67_21410 [mrcA], mrdA, GXP67_23685 [ftsI] and the complex of GXP67_09405 [acrB] group + GXP67_09400 [acrA] group + GXP67_18055 [tolC] group (GXP67_18055 [tolC], GXP67_23050 [tolC], GXP67_23900 [tolC], GXP67_31825 [tolC], GXP67_33770 [tolC], GXP67_31790 [oprM], GXP67_32555 [oprM]).
* beta-Lactam antibiotics indirectly activates GXP67_08775 [ampG].
* beta-Lactam antibiotics activates GXP67_04060 [blaR1] group (GXP67_04060 [blaR1], GXP67_18345 [blaR1], GXP67_14155 [blaR1], GXP67_28710 [blaR1], GXP67_14160 [blaR1]).
* GXP67_04060 [blaR1] group inhibits GXP67_04055 [blaI] group.
* GXP67_08775 [ampG] indirectly activates GXP67_09845 [nagZ]/GXP67_14765 [nagZ]/GXP67_18160 [nagZ].
* GXP67_15065 [penP]/GXP67_27110 [penP] inhibits beta-Lactam antibiotics.
* bla inhibits beta-Lactam antibiotics.

## Genes
* GXP67_08775: MFS transporter [K08218]
* GXP67_09845: serine hydrolase [K01207; EC 3.2.1.52]
* GXP67_14765: serine hydrolase [K01207; EC 3.2.1.52]
* GXP67_18160: glycoside hydrolase family 3 protein [K01207; EC 3.2.1.52]
* GXP67_04060: TonB family protein [K02172]
* GXP67_18345: M48 family metalloprotease [K02172]
* GXP67_14155: TonB family protein [K02172]
* GXP67_28710: M56 family metallopeptidase [K02172]
* GXP67_14160: M56 family metallopeptidase [K02172]
* GXP67_04055: BlaI/MecI/CopY family transcriptional regulator [K02171]
* GXP67_06885: BlaI/MecI/CopY family transcriptional regulator [K02171]
* GXP67_14165: BlaI/MecI/CopY family transcriptional regulator [K02171]
* GXP67_18350: BlaI/MecI/CopY family transcriptional regulator [K02171]
* GXP67_22740: BlaI/MecI/CopY family transcriptional regulator [K02171]
* GXP67_28715: BlaI/MecI/CopY family transcriptional regulator [K02171]
* GXP67_15065: serine hydrolase [K17836; EC 3.5.2.6]
* GXP67_27110: serine hydrolase [K17836; EC 3.5.2.6]
* GXP67_00330: TetR/AcrR family transcriptional regulator [K18136]
* GXP67_01685: TetR/AcrR family transcriptional regulator [K18136]
* GXP67_02865: TetR/AcrR family transcriptional regulator [K18136]
* GXP67_09400: efflux RND transporter periplasmic adaptor subunit [K03585]
* GXP67_23040: efflux RND transporter periplasmic adaptor subunit [K03585]
* GXP67_26620: efflux RND transporter periplasmic adaptor subunit [K03585]
* GXP67_31780: efflux RND transporter periplasmic adaptor subunit [K03585]
* GXP67_32545: efflux RND transporter periplasmic adaptor subunit [K03585]
* GXP67_33705: efflux RND transporter periplasmic adaptor subunit [K03585]
* GXP67_09405: efflux RND transporter permease subunit [K18138]
* GXP67_23045: efflux RND transporter permease subunit [K18138]
* GXP67_26625: efflux RND transporter permease subunit [K18138]
* GXP67_33690: efflux RND transporter permease subunit [K18138]
* GXP67_31790: efflux transporter outer membrane subunit [K18139]
* GXP67_32555: efflux transporter outer membrane subunit [K18139]
* GXP67_18055: TolC family protein [K12340]
* GXP67_23050: TolC family protein [K12340]
* GXP67_23900: TolC family protein [K12340]
* GXP67_31825: TolC family protein [K12340]
* GXP67_33770: TolC family protein [K12340]
* GXP67_04855: penicillin-binding protein [K05366; EC 2.4.99.28, 3.4.16.4]
* GXP67_16400: penicillin-binding protein [K05366; EC 2.4.99.28, 3.4.16.4]
* GXP67_21410: penicillin-binding protein [K05366; EC 2.4.99.28, 3.4.16.4]
* mrdA (GXP67_19210): penicillin-binding protein 2 [K05515; EC 3.4.16.4]
* GXP67_23685: transpeptidase family protein [K03587; EC 3.4.16.4]
* bla (GXP67_03530): subclass B1 metallo-beta-lactamase [K17837; EC 3.5.2.6]
* GXP67_32030: class D beta-lactamase [K17838; EC 3.5.2.6]

## Modules complete in this genome
* beta-Lactam resistance, Bla system (M00627)

## Related pathways
* Peptidoglycan biosynthesis
